Organism: Glycine max
Source: MapMan bin assignment (PLAZA 5.0)

Phosphodiesterase (1):
LOC100793746

Component peptidase (1):
LOC100795976

MapMan bin: DNA damage response > DNA-protein crosslink (DPC) repair
Identifier: 14.10
Parent bin: DNA damage response
Child terms with annotated genes: DNA damage response > DNA-protein crosslink (DPC) repair > tyrosyl-DNA phosphodiesterase (TDP1) (1); DNA damage response > DNA-protein crosslink (DPC) repair > protein component peptidase (WSS1a) (1)
